Glycogen biosynthesis in Zoogloea ramigera

Class: Glycan biosynthesis. Proteins placed by automatic annotation (unreviewed entries).

Member: glucose-1-phosphate adenylyltransferase (EC 2.7.7.27). Genes: glgC-2 (ZRA01_14670, A0A4Y4CV89)
  alpha-D-glucose 1-phosphate + ATP + H(+) = ADP-alpha-D-glucose + diphosphate [RHEA:12120]
Member: starch synthase (EC 2.4.1.21). Genes: glgA (ZRA01_14660, A0A4Y4CVW0)
  [(1->4)-alpha-D-glucosyl](n) + ADP-alpha-D-glucose = [(1->4)-alpha-D-glucosyl](n+1) + ADP + H(+) [RHEA:18189]
Other members. Genes: glgB (ZRA01_14690, A0A4Y4CSU6)
